Organism: Carpinus fangiana
Source: MapMan bin assignment (PLAZA 5.0)

Genes assigned to this bin (3):
- Cfa010087
- Cfa011219
- Cfa016526

MapMan bin: Cell wall organisation > hemicellulose > heteromannan > biosynthesis > mannan synthase activities > mannan synthase (CSLA)
Identifier: 21.2.3.1.1.1
Parent bin: Cell wall organisation > hemicellulose > heteromannan > biosynthesis > mannan synthase activities
